# Ubiquinone and other terpenoid-quinone biosynthesis - Citrobacter amalonaticus Y19
KEGG pathway cama00130
Organism: Citrobacter amalonaticus Y19 (Prokaryotes > Bacteria > Enterobacteria > Citrobacter)
Projected from a reference pathway through KEGG orthologs, so not all of it need apply to this organism.
Class: Metabolism > Metabolism of cofactors and vitamins

## Menaquinone biosynthesis, chorismate (+ polyprenyl-PP) => menaquinol (module M00116, complete in this genome)
(1) Chorismate <=> Isochorismate (R01717, EC 5.4.4.2). Catalysed by isochorismate synthase: F384_02620; menaquinone-specific isochorismate synthase: F384_12130.
(2) Isochorismate => 2-Succinyl-5-enolpyruvyl-6-hydroxy-3-cyclohexene-1-carboxylate. Isochorismate + 2-Oxoglutarate <=> 2-Succinyl-5-enolpyruvyl-6-hydroxy-3-cyclohexene-1-carboxylate + CO2 (R08165, EC 2.2.1.9). Catalysed by 2-succinyl-5-enolpyruvyl-6-hydroxy-3-cyclohexene-1-carboxylate synthase: F384_12125.
(3) 2-Succinyl-5-enolpyruvyl-6-hydroxy-3-cyclohexene-1-carboxylate => (1R,6R)-6-Hydroxy-2-succinylcyclohexa-2,4-diene-1-carboxylate. 2-Succinyl-5-enolpyruvyl-6-hydroxy-3-cyclohexene-1-carboxylate <=> (1R,6R)-6-Hydroxy-2-succinylcyclohexa-2,4-diene-1-carboxylate + Pyruvate (R08166, EC 4.2.99.20). Catalysed by 2-succinyl-6-hydroxy-2,4-cyclohexadiene-1-carboxylate synthase: F384_12120.
(4) (1R,6R)-6-Hydroxy-2-succinylcyclohexa-2,4-diene-1-carboxylate => 2-Succinylbenzoate. 2-Succinylbenzoate + H2O <=> (1R,6R)-6-Hydroxy-2-succinylcyclohexa-2,4-diene-1-carboxylate (R04031, EC 4.2.1.113). Catalysed by o-succinylbenzoate synthase: F384_12110.
(5) 2-Succinylbenzoate => 2-Succinylbenzoyl-CoA. ATP + 2-Succinylbenzoate + CoA <=> AMP + Diphosphate + 2-Succinylbenzoyl-CoA (R04030, EC 6.2.1.26). Catalysed by o-succinylbenzoate---CoA ligase: F384_12105.
(6) 2-Succinylbenzoyl-CoA <=> 1,4-Dihydroxy-2-naphthoyl-CoA. 2-Succinylbenzoyl-CoA <=> 1,4-Dihydroxy-2-naphthoyl-CoA + H2O (R07263, EC 4.1.3.36). Catalysed by naphthoate synthase: F384_12115.
(7) 1,4-Dihydroxy-2-naphthoyl-CoA => 1,4-Dihydroxy-2-naphthoate. 1,4-Dihydroxy-2-naphthoyl-CoA + H2O <=> 1,4-Dihydroxy-2-naphthoate + CoA (R07262, EC 3.1.2.28). Catalysed by 1,4-dihydroxy-2-naphthoyl-CoA hydrolase: F384_06210.
(8) 1,4-Dihydroxy-2-naphthoate + all-trans-Polyprenyl diphosphate => Demethylmenaquinol. all-trans-Polyprenyl diphosphate + 1,4-Dihydroxy-2-naphthoate <=> Demethylmenaquinol + Diphosphate + CO2 (R10757, EC 2.5.1.74). Catalysed by 1,4-dihydroxy-2-naphthoate polyprenyltransferase: F384_21585.
(9) Demethylmenaquinol => Menaquinol. Demethylmenaquinol + S-Adenosyl-L-methionine <=> Menaquinol + S-Adenosyl-L-homocysteine (R09736, EC 2.1.1.163). Catalysed by demethylmenaquinone methyltransferase / 2-methoxy-6-polyprenyl-1,4-benzoquinol methylase: ubiE (F384_20775).

## Ubiquinone biosynthesis, prokaryotes, chorismate (+ polyprenyl-PP) => ubiquinol (module M00117, complete in this genome)
(1) Chorismate <=> 4-Hydroxybenzoate. 4-Hydroxybenzoate + Pyruvate <=> Chorismate (R01302, EC 4.1.3.40). Catalysed by chorismate lyase: ubiC (F384_22280).
(2) 4-Hydroxybenzoate + all-trans-Polyprenyl diphosphate => 4-Hydroxy-3-polyprenylbenzoate. all-trans-Polyprenyl diphosphate + 4-Hydroxybenzoate <=> 4-Hydroxy-3-polyprenylbenzoate + Diphosphate (R05000, EC 2.5.1.39). Catalysed by 4-hydroxybenzoate polyprenyltransferase: ubiA (F384_22285).
(3) 4-Hydroxy-3-polyprenylbenzoate => 2-Polyprenylphenol. 2-Polyprenylphenol + CO2 <=> 4-Hydroxy-3-polyprenylbenzoate (R04985, EC 4.1.1.98). Catalysed by 4-hydroxy-3-polyprenylbenzoate decarboxylase: F384_20815; flavin prenyltransferase: F384_12360, F384_14915.
(4) 2-Polyprenylphenol => 2-Polyprenyl-6-hydroxyphenol. 2-Polyprenylphenol + NADPH + H+ + Oxygen <=> 2-Polyprenyl-6-hydroxyphenol + NADP+ + H2O (R08768, EC 1.14.13.240). Catalysed by 2-polyprenylphenol 6-hydroxylase: F384_16010.
(5) 2-Polyprenyl-6-hydroxyphenol => 2-Polyprenyl-6-methoxyphenol. 2-Polyprenyl-6-hydroxyphenol + S-Adenosyl-L-methionine <=> 2-Polyprenyl-6-methoxyphenol + S-Adenosyl-L-homocysteine (R08769, EC 2.1.1.222). Catalysed by 2-polyprenyl-6-hydroxyphenyl methylase / 3-demethylubiquinone-9 3-methyltransferase: F384_11970.
(6) 2-Polyprenyl-6-methoxyphenol => 2-Methoxy-6-all-trans-polyprenyl-1,4-benzoquinol. 2-Polyprenyl-6-methoxyphenol + Oxygen <=> 2-Methoxy-6-all-trans-polyprenyl-1,4-benzoquinol + H2O (R12658, EC 1.14.13.-). Catalysed by 2-octaprenyl-6-methoxyphenol hydroxylase: F384_16015.
(7) 2-Methoxy-6-all-trans-polyprenyl-1,4-benzoquinol => 5-Methoxy-2-methyl-3-(all-trans-polyprenyl)benzene-1,4-diol. S-Adenosyl-L-methionine + 2-Methoxy-6-all-trans-polyprenyl-1,4-benzoquinol <=> S-Adenosyl-L-homocysteine + 5-Methoxy-2-methyl-3-(all-trans-polyprenyl)benzene-1,4-diol (R09737, EC 2.1.1.201). Catalysed by demethylmenaquinone methyltransferase / 2-methoxy-6-polyprenyl-1,4-benzoquinol methylase: ubiE.
(8) 5-Methoxy-2-methyl-3-(all-trans-polyprenyl)benzene-1,4-diol => 3-Demethylubiquinol. 5-Methoxy-2-methyl-3-(all-trans-polyprenyl)benzene-1,4-diol + Reduced acceptor + Oxygen <=> 3-Demethylubiquinol + Acceptor + H2O (R12067, EC 1.14.99.60). Catalysed by 3-demethoxyubiquinol 3-hydroxylase: ubiF (F384_02920).
(9) 3-Demethylubiquinol => Ubiquinol. S-Adenosyl-L-methionine + 3-Demethylubiquinol <=> S-Adenosyl-L-homocysteine + Ubiquinol (R12657, EC 2.1.1.64). Catalysed by 2-polyprenyl-6-hydroxyphenyl methylase / 3-demethylubiquinone-9 3-methyltransferase: F384_11970.

## Further reactions
  Phylloquinone => Phylloquinol. Phylloquinone + NADH + H+ <=> Phylloquinol + NAD+ (R03816, EC 1.6.5.2). Catalysed by NAD(P)H dehydrogenase (quinone): F384_05060; NAD(P)H dehydrogenase (quinone): F384_24180.
  Links 2-Polyprenyl-3-methyl-6-methoxy-1,4-benzoquinone and 2-Polyprenyl-3-methyl-5-hydroxy-6-methoxy-1,4-benzoquinone. 2-Polyprenyl-3-methyl-6-methoxy-1,4-benzoquinone + Reduced acceptor + Oxygen <=> 2-Polyprenyl-3-methyl-5-hydroxy-6-methoxy-1,4-benzoquinone + Acceptor + H2O (R08775, EC 1.14.13.-). Catalysed by 3-demethoxyubiquinol 3-hydroxylase: ubiF.
  Menaquinone => Menaquinol. Menaquinone + H+ + NADH <=> Menaquinol + NAD+ (R02964, EC 1.6.5.2). Catalysed by NAD(P)H dehydrogenase (quinone): F384_05060; NAD(P)H dehydrogenase (quinone): F384_24180.
  2-Polyprenyl-6-methoxyphenol + Oxygen <=> 2-Polyprenyl-6-methoxy-1,4-benzoquinone + H2O (R08773, EC 1.14.13.-). Catalysed by 2-octaprenyl-6-methoxyphenol hydroxylase: F384_16015.
  2-Polyprenyl-6-methoxy-1,4-benzoquinone + S-Adenosyl-L-methionine <=> 2-Polyprenyl-3-methyl-6-methoxy-1,4-benzoquinone + S-Adenosyl-L-homocysteine (R08774). Catalysed by demethylmenaquinone methyltransferase / 2-methoxy-6-polyprenyl-1,4-benzoquinol methylase: ubiE.

## Modules complete in this genome
  Menaquinone biosynthesis, chorismate (+ polyprenyl-PP) => menaquinol (M00116)
  Ubiquinone biosynthesis, prokaryotes, chorismate (+ polyprenyl-PP) => ubiquinol (M00117)
  Ubiquinone biosynthesis, O2-independent, prokaryotes, chorismate (+ polyprenyl-PP) => ubiquinol (M00989)
